7-cyano-7-deazaguanine biosynthesis in Methyloligella halotolerans

Class: Purine metabolism. Proteins placed by automatic annotation (unreviewed entries).

Member: 7-carboxy-7-deazaguanine synthase (EC 4.3.99.3). Genes: queE (A7A08_00284, A0A1E2S1Y2)
  6-carboxy-5,6,7,8-tetrahydropterin + H(+) = 7-carboxy-7-carbaguanine + NH4(+) [RHEA:27974]
Member: 7-cyano-7-deazaguanine synthase (EC 6.3.4.20). Genes: queC (A7A08_00279, A0A1E2S1T3)
  7-carboxy-7-carbaguanine + NH4(+) + 2 ATP = 7-cyano-7-carbaguanine + 2 AMP + 2 diphosphate + 2 H(+) [RHEA:27982]
